Na+-translocating NADH dehydrogenase in Belliella baltica DSM 15883

Genome GCF_000265405.1 (Bacteroidota); 6 of 7 orthologous groups present.

- NqrA, Na+-transporting NADH:ubiquinone oxidoreductase, subunit NqrA (COG1726; EC 7.2.1.1): BELBA_RS08190 (WP_014772260.1, 461 aa)
  a ubiquinone + n Na(+)(in) + NADH + H(+) = a ubiquinol + n Na(+)(out) + NAD(+)
- NqrB, Na+-transporting NADH:ubiquinone oxidoreductase, subunit NqrB (COG1805; EC 7.2.1.1): BELBA_RS08185 (WP_014772259.1, 404 aa)
  a ubiquinone + n Na(+)(in) + NADH + H(+) = a ubiquinol + n Na(+)(out) + NAD(+)
- NqrC, Na+-transporting NADH:ubiquinone oxidoreductase, subunit NqrC (COG2869; EC 7.2.1.1): BELBA_RS08180 (WP_014772258.1, 258 aa)
  a ubiquinone + n Na(+)(in) + NADH + H(+) = a ubiquinol + n Na(+)(out) + NAD(+)
- NqrD, Na+-transporting NADH:ubiquinone oxidoreductase, subunit NqrD (COG1347; EC 7.2.1.1): BELBA_RS08175 (WP_014772257.1, 226 aa)
  a ubiquinone + n Na(+)(in) + NADH + H(+) = a ubiquinol + n Na(+)(out) + NAD(+)
- NqrE, Na+-transporting NADH:ubiquinone oxidoreductase, subunit NqrE (COG2209; EC 7.2.1.1): BELBA_RS08170 (WP_014772256.1, 203 aa)
  a ubiquinone + n Na(+)(in) + NADH + H(+) = a ubiquinol + n Na(+)(out) + NAD(+)
- NqrF, Na+-transporting NADH:ubiquinone oxidoreductase, subunit NqrF (COG2871; EC 7.2.1.1): BELBA_RS02720 (WP_014771226.1, 434 aa)
  a ubiquinone + n Na(+)(in) + NADH + H(+) = a ubiquinol + n Na(+)(out) + NAD(+)
Not found in this genome: NqrM (COG2991)
